Pentose phosphate pathway in Mayetiola destructor

Class: Carbohydrate degradation. Proteins placed by automatic annotation (unreviewed entries).

Other members. Genes: PGD (B5TYP2)
